A KEGG organism pathway
Organism: Chloroflexus aggregans (Prokaryotes > Bacteria > Chloroflexota > Chloroflexus)
Derived from the reference map by orthology, which does not show that the pathway is active here.

Reaction sequence 1 (genes listed for only part of it)
Step 1: D-Glucose 1-phosphate => dTDP-glucose. dTTP + D-Glucose 1-phosphate <=> Diphosphate + dTDP-glucose (R02328, EC 2.7.7.24). Catalysed by glucose-1-phosphate thymidylyltransferase: Cagg_2775; UDP-N-acetylglucosamine diphosphorylase / glucose-1-phosphate thymidylyltransferase / UDP-N-acetylgalactosamine diphosphorylase / glucosamine-1-phosphate N-acetyltransferase / galactosamine-1-phosphate N-acetyltransferase: Cagg_2516.
Step 2: dTDP-glucose => dTDP-4-oxo-6-deoxy-D-glucose. Reaction R06513. No gene is listed for this step.
Step 3: dTDP-4-oxo-6-deoxy-D-glucose <=> dTDP-4-dehydro-beta-L-rhamnose (R06514, EC 5.1.3.13). Catalysed by dTDP-4-dehydrorhamnose 3,5-epimerase: Cagg_2146.
Step 4: dTDP-4-dehydro-beta-L-rhamnose => dTDP-L-rhamnose. Reaction R02777. No gene is listed for this step.

This pathway is Polyketide sugar unit biosynthesis - Chloroflexus aggregans.
KEGG pathway cag00523
Class: Metabolism > Metabolism of terpenoids and polyketides

Modules complete in this genome
dTDP-L-Rha biosynthesis, Glc-1P => dTDP-L-Rha (M00793)
